Hexose metabolism in Halobacillus dabanensis

Class: Carbohydrate metabolism. Proteins placed by automatic annotation (unreviewed entries).

Member: aldose 1-epimerase (EC 5.1.3.3). Genes: SAMN04487936_102316 (A0A1I3RQ95)
  alpha-D-glucose = beta-D-glucose [RHEA:10264]
